# Selenocompound metabolism - Pseudomonas imrae
KEGG pathway pim00450
Organism: Pseudomonas imrae (Prokaryotes > Bacteria > other Gammaproteobacteria > Pseudomonas)
Genes are placed on KEGG's reference pathway by orthology. The organism may not use every step.
Only part of this genome's gene assignments is listed here.
Class: Metabolism > Metabolism of other amino acids

Reactions
- Hydrogen selenide => Selenophosphoric acid. ATP + Hydrogen selenide + H2O <=> AMP + Selenophosphoric acid + Orthophosphate (R03595, EC 2.7.9.3). Catalysed by selenide, water dikinase: selD (OQ460_15780).
- Selenate => Adenylyl selenate. ATP + Selenate <=> Diphosphate + Adenylyl selenate (R04929, EC 2.7.7.4). Catalysed by bifunctional enzyme CysN/CysC: cysN (OQ460_05445); sulfate adenylyltransferase subunit 2: cysD (OQ460_05435).
- L-Selenocystathionine => Selenohomocysteine. L-Selenocystathionine + H2O <=> Selenohomocysteine + Ammonia + Pyruvate (R04941, EC 4.4.1.13). Catalysed by cysteine-S-conjugate beta-lyase: OQ460_11365.
- Selenohomocysteine => L-Selenomethionine. Selenohomocysteine + 5-Methyltetrahydropteroyltri-L-glutamate <=> L-Selenomethionine + Tetrahydropteroyltri-L-glutamate (R09365, EC 2.1.1.13, 2.1.1.14). Catalysed by 5-methyltetrahydrofolate--homocysteine methyltransferase: metH (OQ460_11630); 5-methyltetrahydropteroyltriglutamate--homocysteine methyltransferase: metE (OQ460_10885).
